Protoporphyrin-IX biosynthesis in Mycolicibacterium obuense

Class: Porphyrin-containing compound metabolism. Proteins placed by automatic annotation (unreviewed entries).

Sub-pathway: 5-aminolevulinate from L-glutamyl-tRNA(Glu)
Step 1 of 2: glutamyl-tRNA reductase (EC 1.2.1.70). Genes: hemA (WN67_11490, A0A0M2K4F9)
  (S)-4-amino-5-oxopentanoate + tRNA(Glu) + NADP(+) = L-glutamyl-tRNA(Glu) + NADPH + H(+) [RHEA:12344]
Step 2 of 2: glutamate-1-semialdehyde 2,1-aminomutase (EC 5.4.3.8). Genes: hemL (WN67_11560, A0A0M2K4H0)
  (S)-4-amino-5-oxopentanoate = 5-aminolevulinate [RHEA:14265]

Sub-pathway: coproporphyrinogen-III from 5-aminolevulinate
Step 1 of 4: porphobilinogen synthase (EC 4.2.1.24). Genes: WN67_11505 (A0A0J6W301)
  2 5-aminolevulinate = porphobilinogen + 2 H2O + H(+) [RHEA:24064]
Step 4 of 4: uroporphyrinogen decarboxylase (EC 4.1.1.37). Genes: hemE (WN67_30270, A0A0M2JP75)
  uroporphyrinogen III + 4 H(+) = coproporphyrinogen III + 4 CO2 [RHEA:19865]
